Organism: Citrobacter telavivensis. Proteins placed by automatic annotation (unreviewed entries).

Member. Genes: norW (GBB84_03020, A0A6L5E2Z5)
  2 reduced [nitric oxide reductase rubredoxin domain] + NAD(+) + H(+) = 2 oxidized [nitric oxide reductase rubredoxin domain] + NADH [RHEA:42960]
Other members. Genes: norV (GBB84_03015, A0A6L5E3G5), norR (GBB84_03010, A0A6L5E4L8)

Pathway: nitric oxide reduction (nitrogen metabolism) in Citrobacter telavivensis.
